Organism: Candidatus Phycosocius bacilliformis. Proteins placed by automatic annotation (unreviewed entries).

Other members. Genes: glgB (PbB2_02712, A0A2P2ED95)

Pathway: glycogen biosynthesis (glycan biosynthesis) in Candidatus Phycosocius bacilliformis.
